L-methionine biosynthesis via de novo pathway in Stutzerimonas stutzeri ATCC 17588 = LMG 11199

Class: Amino-acid biosynthesis. Proteins placed by automatic annotation (unreviewed entries).

Sub-pathway: L-homoserine from L-aspartate
Step 1 of 3: aspartate kinase (EC 2.7.2.4). Genes: lysC (PSTAB_1311, A0A4P1S9C3)
  L-aspartate + ATP = 4-phospho-L-aspartate + ADP [RHEA:23776]
Step 2 of 3: aspartate-semialdehyde dehydrogenase (EC 1.2.1.11). Genes: asd (PSTAB_1671, F8H796)
  L-aspartate 4-semialdehyde + phosphate + NADP(+) = 4-phospho-L-aspartate + NADPH + H(+) [RHEA:24284]
Step 3 of 3: homoserine dehydrogenase (EC 1.1.1.3). Genes: metL (PSTAB_1105, F8H188)
  L-homoserine + NAD(+) = L-aspartate 4-semialdehyde + NADH + H(+) [RHEA:15757]

Sub-pathway: O-succinyl-L-homoserine from L-homoserine
Step 1 of 1: homoserine O-succinyltransferase (EC 2.3.1.46). Genes: metX (PSTAB_3931, A0A4P1S839)
  L-homoserine + succinyl-CoA = O-succinyl-L-homoserine + CoA [RHEA:22008]

Sub-pathway: L-homocysteine from O-succinyl-L-homoserine
Step 1 of 1. Genes: metZ (PSTAB_1684, F8H7A9)
  O-succinyl-L-homoserine + hydrogen sulfide = L-homocysteine + succinate [RHEA:27826]

Sub-pathway: L-methionine from L-homocysteine (MetE route)
Step 1 of 1: 5-methyltetrahydropteroyltriglutamate--homocysteine S-methyltransferase (EC 2.1.1.14). Genes: metE (PSTAB_2875, F8H6M2)
  5-methyltetrahydropteroyltri-L-glutamate + L-homocysteine = tetrahydropteroyltri-L-glutamate + L-methionine [RHEA:21196]

Sub-pathway: L-methionine from L-homocysteine (MetH route)
Step 1 of 1: methionine synthase (EC 2.1.1.13). Genes: metH (PSTAB_2106, F8GZC6)
  (6S)-5-methyl-5,6,7,8-tetrahydrofolate + L-homocysteine = (6S)-5,6,7,8-tetrahydrofolate + L-methionine [RHEA:11172]
